MapMan bin: Solute transport > primary active transport > P-type ATPase superfamily > P2 family > P2A-type calcium cation-transporting ATPase (ECA)
Species: Trifolium pratense
Database: MapMan bin assignment (PLAZA 5.0)
Identifier: 24.1.2.2.1
Parent bin: Solute transport > primary active transport > P-type ATPase superfamily > P2 family

Genes assigned to this bin (2):
- TPR.G15916
- TPR.G36916
